# Nr2c2ap
Organism: Mus musculus (translated from human by orthology)
Evidence: text mining, prediction, high-throughput screens or automatic expansion of pathway diagrams; not curated as such by hand
Identifier: Q3TV70
Protein name: Nuclear receptor 2C2-associated protein

Text-mined or predicted regulation:
- Prdm14 (PR domain zinc finger protein 14) regulates transcription of Nr2c2ap [PAZAR, DoRothEA confidence D; PMID 20953172]
- Transcription factors without a cited paper, each regulates transcription of Nr2c2ap: E2f4 [ARACNe-GTEx, PAZAR, DoRothEA confidence D]; Egr1, Ets1, Tfap2c [PAZAR, DoRothEA confidence D]